Ethylene biosynthesis from methionine

Organism: Rosa chinensis
Source: Plant Reactome R-RCH-1119334; GO: ethylene biosynthetic process (GO:0009693)

Inferred computationally, by protein orthology, from the curated rice pathway; names of forms and residue numbers follow that pathway's proteins.

Part of: Ethylene biosynthesis and signaling

Steps in order:

1. Methionine adenosyltransferase
Reaction: L-Met + ATP + H2O => AdoMet + Pi + PPi
Takes place in: cytosol
Enzyme or catalyst: S-adenosylmethionine synthetases, methionine adenosyltransferase activity (EC 2.5.1.6)
Where:
  L-Met = L-methionine zwitterion
  AdoMet = S-adenosyl-L-methionine zwitterion
  S-adenosylmethionine synthetases = any of LOC112194975, LOC112197040
Follows, from another pathway: 5-methyltetrahydropteroyltriglutamate--homocysteine S-methyltransferase (in S-adenosyl-L-methionine cycle)
Leads to: step 2

2. 1-aminocyclopropane-1-carboxylate synthase
Reaction: AdoMet => 5'-methylthioadenosine + 1-aminocyclopropane-1-carboxylate
Takes place in: cytosol
Enzyme or catalyst: aminocyclopropane carboxylate synthetase, 1-aminocyclopropane-1-carboxylate synthase activity (EC 4.4.1.14)
Where:
  5'-methylthioadenosine = 5'-S-methyl-5'-thioadenosine
  1-aminocyclopropane-1-carboxylate = 1-aminocyclopropanecarboxylic acid
  aminocyclopropane carboxylate synthetase = any of LOC112182025, Homologues of aminocyclopropane carboxylase synthase (LOC_OS01G09700.1), Homologues of aminocyclopropane carboxylase synthase (LOC_OS03G51740.1)
  Homologues of aminocyclopropane carboxylase synthase (LOC_OS01G09700.1) = any of LOC112189646, LOC112189922
  Homologues of aminocyclopropane carboxylase synthase (LOC_OS03G51740.1) = any of LOC112189904, LOC112173847
Leads to: step 3
Leads on, in another pathway, to: Methylthioadenosine nucleosidase (in Methionine salvage pathway)

3. 1-aminocyclopropane-1-carboxylate oxidase
Reaction: 1-aminocyclopropane-1-carboxylate + AscH- + O2 => CO2 + H2O + L-dehydro-ascorbate + ethylene + HCN
Takes place in: cytosol
Enzyme or catalyst: Homologues of 1-aminocyclopropane-1-carboxylate oxidase protein (LOC_OS09G27820.1), 1-aminocyclopropane-1-carboxylate oxidase activity (EC 1.14.17.4)
Where:
  AscH- = L-ascorbate
  ethylene = ethene
  HCN = hydrogen cyanide
  Homologues of 1-aminocyclopropane-1-carboxylate oxidase protein (LOC_OS09G27820.1) = any of LOC112190393, LOC112202148

Participating genes (9): LOC112173847, LOC112182025, LOC112189646, LOC112189904, LOC112189922, LOC112190393, LOC112194975, LOC112197040, LOC112202148